Pectin degradation in Penicillium brasilianum

Class: Glycan metabolism. Proteins placed by automatic annotation (unreviewed entries).

Sub-pathway: 2-dehydro-3-deoxy-D-gluconate from pectin
Step 1 of 5: pectinesterase (EC 3.1.1.11). Genes: PMG11_02976 (A0A0F7TJ53), PMG11_05557 (A0A0F7TN39), PMG11_08188 (A0A0F7TSA9)
  [(1->4)-alpha-D-galacturonosyl methyl ester](n) + n H2O = [(1->4)-alpha-D-galacturonosyl](n) + n methanol + n H(+) [RHEA:22380]

Not placed at a step:
Other members. Genes: PMG11_05696 (A0A0F7TMB3), PMG11_05177 (A0A0F7VF03)
